Glycolysis in Pseudozobellia thermophila

Class: Carbohydrate degradation. Proteins placed by automatic annotation (unreviewed entries).

Sub-pathway: D-glyceraldehyde 3-phosphate and glycerone phosphate from D-glucose
Step 2 of 4: glucose-6-phosphate isomerase (EC 5.3.1.9). Genes: pgi (SAMN04488513_101179, A0A1M6ATW2)
  alpha-D-glucose 6-phosphate = beta-D-fructose 6-phosphate [RHEA:11816]
Step 3 of 4: diphosphate--fructose-6-phosphate 1-phosphotransferase (EC 2.7.1.90). Genes: SAMN04488513_11145 (A0A1M6MXA3)
  beta-D-fructose 6-phosphate + diphosphate = beta-D-fructose 1,6-bisphosphate + phosphate + H(+) [RHEA:13613]
Step 3 of 4: 6-phosphofructokinase (EC 2.7.1.11). Genes: pfkA (SAMN04488513_104164, A0A1M6IY47)
  beta-D-fructose 6-phosphate + ATP = beta-D-fructose 1,6-bisphosphate + ADP + H(+) [RHEA:16109]
Step 4 of 4: fructose-bisphosphate aldolase (EC 4.1.2.13). Genes: SAMN04488513_105121 (A0A1M6JRD9)
  beta-D-fructose 1,6-bisphosphate = D-glyceraldehyde 3-phosphate + dihydroxyacetone phosphate [RHEA:14729]

Sub-pathway: D-glyceraldehyde 3-phosphate from glycerone phosphate
Step 1 of 1: triose-phosphate isomerase (EC 5.3.1.1). Genes: tpiA (SAMN04488513_10375, A0A1M6HJQ7)
  D-glyceraldehyde 3-phosphate = dihydroxyacetone phosphate [RHEA:18585]

Sub-pathway: pyruvate from D-glyceraldehyde 3-phosphate
Step 2 of 5: phosphoglycerate kinase (EC 2.7.2.3). Genes: pgk (SAMN04488513_101451, A0A1M6BK57)
  (2R)-3-phosphoglycerate + ATP = (2R)-3-phospho-glyceroyl phosphate + ADP [RHEA:14801]
Step 3 of 5: phosphoglycerate mutase (2,3-diphosphoglycerate-dependent) (EC 5.4.2.11); phosphoglycerate mutase (2,3-diphosphoglycerate-independent) (EC 5.4.2.12). Genes: gpmI (SAMN04488513_105147, A0A1M6JTN2)
  (2R)-2-phosphoglycerate = (2R)-3-phosphoglycerate [RHEA:15901]
Step 4 of 5: phosphopyruvate hydratase (EC 4.2.1.11). Genes: eno (SAMN04488513_108100, A0A1M6LYW0)
  (2R)-2-phosphoglycerate = phosphoenolpyruvate + H2O [RHEA:10164]
Step 5 of 5: pyruvate kinase (EC 2.7.1.40). Genes: SAMN04488513_101325 (A0A1M6B904)
  pyruvate + ATP = phosphoenolpyruvate + ADP + H(+) [RHEA:18157]
